# Novobiocin biosynthesis - Pseudomonas mediterranea
KEGG pathway pmed00401
Organism: Pseudomonas mediterranea (Prokaryotes > Bacteria > other Gammaproteobacteria > Pseudomonas)
Genes are placed on KEGG's reference pathway by orthology. The organism may not use every step.
Class: Metabolism > Biosynthesis of other secondary metabolites

[Reactions]
  L-Tyrosine <=> 3-(4-Hydroxyphenyl)pyruvate. L-Tyrosine + 2-Oxoglutarate <=> 3-(4-Hydroxyphenyl)pyruvate + L-Glutamate (R00734, EC 2.6.1.1, 2.6.1.57, 2.6.1.9). Catalysed by aspartate aminotransferase: E3Z27_07725; histidinol-phosphate aminotransferase: E3Z27_04300, E3Z27_08260, E3Z27_11345; aromatic-amino-acid transaminase: E3Z27_18990.
  Prephenate => 3-(4-Hydroxyphenyl)pyruvate. Prephenate + NAD+ <=> 3-(4-Hydroxyphenyl)pyruvate + CO2 + NADH + H+ (R01728, EC 1.3.1.12). Catalysed by cyclohexadieny/prephenate dehydrogenase / 3-phosphoshikimate 1-carboxyvinyltransferase: E3Z27_08265.
